MapMan bin: Photosynthesis > photophosphorylation > cytochrome b6/f complex > assembly > CCB cytochrome b6 maturation system (system IV) > assembly factor (CCB1)
Species: Asparagus officinalis
Database: MapMan bin assignment (PLAZA 5.0)
Identifier: 1.1.2.9.1.1
Parent bin: Photosynthesis > photophosphorylation > cytochrome b6/f complex > assembly > CCB cytochrome b6 maturation system (system IV)

Genes assigned to this bin (1):
- evm.TU.AsparagusV1_09.1507.V1.1
